Organism: Streptomyces asoensis. Proteins placed by automatic annotation (unreviewed entries).

Sub-pathway: 2-amino-4-hydroxy-6-hydroxymethyl-7,8-dihydropteridine diphosphate from 7,8-dihydroneopterin triphosphate
Step 3 of 4: dihydroneopterin aldolase (EC 4.1.2.25). Genes: folB (G9272_25550, A0A6M4WST7)
  7,8-dihydroneopterin = 6-hydroxymethyl-7,8-dihydropterin + glycolaldehyde [RHEA:10540]
Step 4 of 4: 2-amino-4-hydroxy-6-hydroxymethyldihydropteridine diphosphokinase (EC 2.7.6.3). Genes: folK (G9272_25545, A0A6M4WSV9)
  6-hydroxymethyl-7,8-dihydropterin + ATP = (7,8-dihydropterin-6-yl)methyl diphosphate + AMP + H(+) [RHEA:11412]

Sub-pathway: 7,8-dihydrofolate from 2-amino-4-hydroxy-6-hydroxymethyl-7,8-dihydropteridine diphosphate and 4-aminobenzoate
Step 1 of 2: dihydropteroate synthase (EC 2.5.1.15). Genes: folP (G9272_25560, A0A6M4WU82)
  (7,8-dihydropterin-6-yl)methyl diphosphate + 4-aminobenzoate = 7,8-dihydropteroate + diphosphate [RHEA:19949]

Not placed at a step:
Other members. Genes: folP (G9272_29500, A0A6M4WTQ6)

Pathway: tetrahydrofolate biosynthesis (cofactor biosynthesis) in Streptomyces asoensis.
